# Allograft rejection - Prionailurus bengalensis (leopard cat)
KEGG pathway pbg05330
Organism: Prionailurus bengalensis (leopard cat) (Eukaryotes > Animals > Mammals > Carnivora)
Projected from a reference pathway through KEGG orthologs, so not all of it need apply to this organism.
Class: Human Diseases > Immune disease

Allograft rejection is the consequence of the recipient's alloimmune response to nonself antigens expressed by donor tissues. After transplantation of organ allografts, there are two pathways of antigen presentation. In the direct pathway, recipient T cells react to intact allogeneic MHC molecules expressed on the surface of donor cells. This pathway would activate host CD4 or CD8 T cells. In contrast, donor MHC molecules (and all other proteins) shed from the graft can be taken up by host APCs and presented to recipient T cells in the context of self-MHC molecules - the indirect pathway. Such presentation activates predominantly CD4 T cells. A direct cytotoxic T-cell attack on graft cells can be made only by T cells that recognize the graft MHC molecules directly. Nontheless, T cells with indirect allospecificity can contribute to graft rejection by activating macrophages, which cause tissue injury and fibrosis, and are also likely to be important in the development of an alloantibody response to graft.

[Interactions and regulation (reference wiring, genes placed by orthology)]
* CD80/CD86 activates CD28.
* FASLG activates FAS.
* CD40LG activates CD40.
* 122469619 [IGH] binds 122478235 [MHC1] group (122478235 [MHC1], 122478237 [MHC1], 122478281 [MHC1], 122485805 [MHC1], 122489345 [MHC1], 122489346 [MHC1], 122489348 [MHC1], 122489349 [MHC1], 122490428 [MHC1], 122489381 [MHC2], 122489382 [MHC2], 122489383 [MHC2]).

[Genes]
* 122468966: mast cell protease 1A-like isoform X1 [K01353; EC 3.4.21.79]
* 122468967: granzyme B(G,H)-like [K01353; EC 3.4.21.79]
* TNF (122478253): tumor necrosis factor [K03156]
* CD40 (122467321): tumor necrosis factor receptor superfamily member 5 [K03160]
* CD40LG (122477353): CD40 ligand [K03161]
* FASLG (122476073): tumor necrosis factor ligand superfamily member 6 [K04389]
* FAS (122492668): tumor necrosis factor receptor superfamily member 6 isoform X1 [K04390]
* IFNG (122473187): interferon gamma [K04687]
* IL12A (122491789): interleukin-12 subunit alpha [K05406]
* CD80 (122491473): T-lymphocyte activation antigen CD80 [K05412]
* CD86 (122491502): T-lymphocyte activation antigen CD86 isoform X1 [K05413]
* IL12B (122493041): interleukin-12 subunit beta [K05425]
* IL5 (122487241): interleukin-5 [K05428]
* IL2 (122476434): interleukin-2 [K05429]
* IL4 (122472844): interleukin-4 [K05430]
* IL10 (122475789): interleukin-10 [K05443]
* CD28 (122481673): T-cell-specific surface glycoprotein CD28 [K06470]
* 122478235: DLA class I histocompatibility antigen, A9/A9 alpha chain-like isoform X1 [K06751]
* 122478237: H-2 class I histocompatibility antigen, alpha chain-like isoform X1 [K06751]
* 122478281: H-2 class I histocompatibility antigen, alpha chain-like isoform X1 [K06751]
* 122485805: H-2 class I histocompatibility antigen, Q10 alpha chain-like isoform X1 [K06751]
* 122489345: class I histocompatibility antigen, Gogo-B*0101 alpha chain-like isoform X1 [K06751]
* 122489346: LOW QUALITY PROTEIN: class I histocompatibility antigen, Gogo-C*0203 alpha chain-like [K06751]
* 122489348: patr class I histocompatibility antigen, alpha chain E-like isoform X1 [K06751]
* 122489349: DLA class I histocompatibility antigen, A9/A9 alpha chain-like isoform X1 [K06751]
* 122490428: LOW QUALITY PROTEIN: class I histocompatibility antigen, Gogo-B*0102 alpha chain [K06751]
* 122489381: HLA class II histocompatibility antigen, DM beta chain isoform X1 [K06752]
* 122489382: HLA class II histocompatibility antigen, DM alpha chain [K06752]
* 122489383: HLA class II histocompatibility antigen, DO alpha chain [K06752]
* 122469619: immunoglobulin delta heavy chain-like [K06856]
* PRF1 (122492853): perforin 1 [K07818]
